Gut microbiome atlas model msp_0267: Peptidoglycan biosynthesis
Organism: unclassified Bacteroides (metagenomic species pangenome msp_0267)
8 reactions.
The model file names no subsystems; reactions are grouped by the subsystem or pathway that their identifiers have in BiGG, VMH, KEGG or MetaCyc, so a group may be only a fragment of its pathway.

reaction | equation | compartment | EC | gene rule | PMID
UDP-N-acetylmuramoyl-L-alanyl-D-glutamyl-L-lysine:alanyl-D-alanine | ATP + Ala-Ala + UDP-N-acetylmuramoyl-L-alanyl-D-glutamyl-L-lysine -> ADP + Phosphate + H+ + UDP-N-acetylmuramoyl-L-alanyl-D-glutamyl-L-lysyl-D-alanyl-D-alanine | cytosol | 6.3.2.10 | - | -
UDP-N-acetylmuramoyl-L-alanyl-D-glutamyl-L-lysine:alanyl-D-alanine | ATP + Ala-Ala + UDP-N-acetylmuramoyl-L-alanyl-gamma-D-glutamyl-L-lysine -> ADP + Phosphate + H+ + UDPMurAc(oyl-L-Ala-D-gamma-Glu-L-Lys-D-Ala-D-Ala) | cytosol | 6.3.2.10 | - | -
UDPMurAc(oyl-L-Ala-D-gamma-Glu-L-Lys-D-Ala-D-Ala):undecaprenyl- | Undecaprenylphosphate + UDPMurAc(oyl-L-Ala-D-gamma-Glu-L-Lys-D-Ala-D-Ala) <-> UMP + MurAc(oyl-L-Ala-D-gamma-Glu-L-Lys-D-Ala-D-Ala)-diphospho- undecaprenol | cytosol | 2.7.8.13 | - | -
UDPMurAc(oyl-L-Ala-D-gamma-Glu-L-Lys-D-Ala-D-Ala):undecaprenyl- | Undecaprenylphosphate + UDP-N-acetylmuramoyl-L-alanyl-D-glutamyl-6-carboxy-L-lysyl-D-alanyl- D-alanine <-> UMP + Undecaprenyl-diphospho-N-acetylmuramoyl-L-alanyl-D-glutamyl-meso-2-6-diaminopimeloyl-D-alanyl-D-alanine | cytosol | 2.7.8.13 | - | -
UDP-N-acetylglucosamine-N-acetylmuramyl-(pentapeptide)pyrophosphoryl-undecaprenol N-acetylglucosamine transferase | UDP-N-acetylglucosamine + Undecaprenyl-diphospho-N-acetylmuramoyl-L-alanyl-D-glutamyl-meso-2-6-diaminopimeloyl-D-alanyl-D-alanine <-> UDP + Undecaprenyl-diphospho-N-acetylmuramoyl--N-acetylglucosamine-L-ala-D-glu-meso-2-6-diaminopimeloyl-D-ala-D-ala | cytosol | 2.4.1.227 | - | -
UDP-N-acetylglucosamine-N-acetylmuramyl-(pentapeptide)pyrophosphoryl-undecaprenol N-acetylglucosamine transferase | UDP-N-acetylglucosamine + MurAc(oyl-L-Ala-D-gamma-Glu-L-Lys-D-Ala-D-Ala)-diphospho- undecaprenol <-> UDP + Undecaprenyl-diphospho-N-acetylmuramoyl-(N-acetylglucosamine)-L-alanyl-gamma-D-glutamyl-L-lysyl-D-alanyl-D-alanine | cytosol | 2.4.1.227 | - | -
Undecaprenyl-diphospho-N-acetylmuramoyl-(N-acetylglucosamine)- | ATP + NH3 + Undecaprenyl-diphospho-N-acetylmuramoyl-(N-acetylglucosamine)-L-alanyl-gamma-D-glutamyl-L-lysyl-D-alanyl-D-alanine -> ADP + Phosphate + H+ + Undecaprenyl-diphospho-N-acetylmuramoyl-(N-acetylglucosamine)-L-alanyl-D-isoglutaminyl-L-lysyl-D-alanyl-D-alanine | cytosol | 6.3.1.2 | - | -
Undecaprenyl-diphosphate phosphohydrolase | H2O + Bactoprenyl diphosphate -> Phosphate + H+ + Undecaprenylphosphate | cytosol | 3.6.1.27 | - | -